Organism: Spirodela polyrhiza
Source: MapMan bin assignment (MapMan store resource 545)

Component CAF1a/FAS1 (1):
spipo9g0047600

Component CAF1b/FAS2 (1):
spipo13g0013300

Component CAF1c/MSI (3):
spipo1g0068400, spipo13g0043100, spipo21g0026300

MapMan bin: Chromatin organisation > histone chaperone activities > CAF1 histone chaperone complex
Identifier: 12.2.1
Parent bin: Chromatin organisation > histone chaperone activities
Child terms with annotated genes: Chromatin organisation > histone chaperone activities > CAF1 histone chaperone complex > component CAF1a/FAS1 (1); Chromatin organisation > histone chaperone activities > CAF1 histone chaperone complex > component CAF1b/FAS2 (1); Chromatin organisation > histone chaperone activities > CAF1 histone chaperone complex > component CAF1c/MSI (3)
